EMBL GEMs Mucilaginibacter mallensis MP1X4: Oxidative Phosphorylation
Organism: Mucilaginibacter mallensis MP1X4
13 reactions and 16 genes.
The model file names no subsystems; reactions are grouped by the subsystem or pathway that their identifiers have in BiGG, VMH, KEGG or MetaCyc, so a group may be only a fragment of its pathway.

1. Glucose dehydrogenase (ubiquinone-8 as acceptor) (GLCDe)
   Ubiquinone-8 [cytosol] + D-Glucose [extracellular space] + H2O [extracellular space] => Ubiquinol-8 [cytosol] + D-Gluconate [extracellular space] + H+ [extracellular space]
   Genes: WP_091373582.1

2. Glucose dehydrogenase (ubiquinone-8 as acceptor) (periplasm) (GLCDpp)
   Ubiquinone-8 [cytosol] + D-Glucose [periplasm] + H2O [periplasm] => Ubiquinol-8 [cytosol] + D-Gluconate [periplasm] + H+ [periplasm]
   Genes: WP_091373582.1

3. L-Lactate dehydrogenase (ubiquinone) (L_LACD2), EC 1.1.2.3
   L-Lactate + Ubiquinone-8 => Pyruvate + Ubiquinol-8  (cytosol)
   Genes: WP_091372119.1 and WP_091379031.1 and WP_091379867.1

4. Pyruvate oxidase (POX)
   H2O + Pyruvate + Ubiquinone-8 => Acetate + CO2 + Ubiquinol-8  (cytosol)
   Genes: WP_091378403.1

5. L-Lactate dehydrogenase (menaquinone) (L_LACD3), EC 1.1.2.3
   L-Lactate + Menaquinone 8 => Menaquinol 8 + Pyruvate  (cytosol)
   Genes: WP_091372119.1 and WP_091379031.1 and WP_091379867.1

6. NADH dehydrogenase (ubiquinone-8 ) (NADH5)
   H+ + NADH + Ubiquinone-8 => NAD+ + Ubiquinol-8  (cytosol)
   Genes: WP_091375368.1

7. NADPH Quinone Reductase (Ubiquinone-8) (NADPHQR2)
   H+ + NADPH + Ubiquinone-8 => NADP+ + Ubiquinol-8  (cytosol)
   Genes: WP_091367817.1 or WP_091374734.1 or WP_091379564.1 or WP_091379708.1

8. NADPH Quinone Reductase (Menaquinone-8) (NADPHQR3)
   H+ + Menaquinone 8 + NADPH => Menaquinol 8 + NADP+  (cytosol)
   Genes: WP_091374734.1 or WP_091379708.1

9. Nitrite Reductase (NADH) (NTRIR2x), EC 1.7.1.4
   5 H+ + 3 NADH + Nitrite => 2 H2O + 3 NAD+ + Ammonium  (cytosol)

10. QRr
   H+ + NADPH + Ubiquinone => NADP+ + Ubiquinol  (cytosol)
   Genes: WP_091376897.1

11. Thioredoxin reductase (NADPH) (TRDR), EC 1.8.1.9
   H+ + NADPH + Oxidized thioredoxin => NADP+ + Reduced thioredoxin  (cytosol)
   Genes: WP_091369458.1 or WP_091370766.1 or WP_091371429.1 or WP_091376494.1 or (WP_091370134.1 and WP_091371429.1) or (WP_091371429.1 and WP_091376494.1)

12. NADPH Quinone Reductase (2-Demethylmenaquinone-8) (NADPHQR4)
   2-Demethylmenaquinone 8 + H+ + NADPH => 2-Demethylmenaquinol 8 + NADP+  (cytosol)
   Genes: WP_091374734.1 or WP_091379708.1

13. Trimethylamine N-oxide reductase (demethylmenaquinol 8) (TMAOR2e)
   2-Demethylmenaquinol 8 [cytosol] + H+ [extracellular space] + Trimethylamine N-oxide [extracellular space] => 2-Demethylmenaquinone 8 [cytosol] + H2O [extracellular space] + Trimethylamine [extracellular space]

Genes: WP_091373582.1, WP_091372119.1, WP_091379031.1, WP_091379867.1, WP_091375368.1, WP_091367817.1, WP_091374734.1, WP_091379564.1, WP_091379708.1, WP_091378403.1, WP_091376897.1, WP_091369458.1, WP_091370766.1, WP_091371429.1, WP_091376494.1, WP_091370134.1